AMP biosynthesis via salvage pathway in Streptomyces bingchenggensis BCW-1

Class: Purine metabolism. Proteins placed by automatic annotation (unreviewed entries).

Sub-pathway: AMP from ADP
Step 1 of 1: adenylate kinase (EC 2.7.4.3). Genes: adk (SBI_06210, D7BQW3)
  AMP + ATP = 2 ADP [RHEA:12973]

Sub-pathway: AMP from adenine
Step 1 of 1: adenine phosphoribosyltransferase (EC 2.4.2.7). Genes: apt (SBI_02392, D7BWW8)
  AMP + diphosphate = 5-phospho-alpha-D-ribose 1-diphosphate + adenine [RHEA:16609]
